Organism: Verticillium alfalfae VaMs.102. Proteins placed by automatic annotation (unreviewed entries).

Other members. Genes: VDBG_07143 (C9SQA8)

Pathway: nitrogen metabolism (energy metabolism) in Verticillium alfalfae VaMs.102.
